One subsystem of Path2Models BMID000000141600, a genome-scale metabolic model of Pyrobaculum aerophilum (strain ATCC 51768 / IM2 / DSM 7523 / JCM 9630 / NBRC 100827): 7 reactions and 10 genes.
The model assigns no subsystems; reactions are grouped by the KEGG pathway of their KEGG reaction, so a group may be only a fragment of its pathway. Arrows are two-way because the pipeline did not curate directions.

reaction | equation | compartment | EC | gene rule | PMID
Acetyl-CoA:acetyl-CoA C-acetyltransferase | CoA + acetoacetyl-CoA(4-) <-> 2 acetyl-CoA(4-) | intracellular | 2.3.1.16, 2.3.1.9 | PAE_RS03980 [PAE1220] or PAE_RS04515 [PAE1377] or PAE_RS08330 [PAE2486] or PAE_RS08335 [PAE2488] or PAE_RS12525 [PAE3656] | -
L-2-aminoadipate:2-oxoglutarate aminotransferase | 2-oxoglutarate + L-2-aminoadipate <-> 2-oxoadipate(2-) + L-glutamate | intracellular | 2.6.1.39 | PAE_RS07690 [PAE2315] | -
R04313 | 2 H2O + Protein N6,N6,N6-trimethyl-L-lysine <-> N(6),N(6),N(6)-trimethyl-L-lysine + 2 protein polypeptide chain | intracellular | 3.4.-.- | PAE_RS01165 [PAE0368] | -
(S)-3-Hydroxybutanoyl-CoA hydro-lyase | H2O + crotonoyl-CoA(4-) <-> (S)-3-hydroxybutanoyl-CoA(4-) | intracellular | 4.2.1.-, 4.2.1.116, 4.2.1.17, 4.2.1.55 | PAE_RS04535 [PAE1383] | -
(S)-3-Hydroxybutanoyl-CoA:NAD+ oxidoreductase | H(+) + NADH(2-) + acetoacetyl-CoA(4-) <-> (S)-3-hydroxybutanoyl-CoA(4-) + NAD(+) | intracellular | 1.1.1.157, 1.1.1.211, 1.1.1.35 | PAE_RS04535 [PAE1383] | -
4-Trimethylammoniobutanal:NAD+ 1-oxidoreductase | H2O + NAD(+) + 4-trimethylammoniobutanal <-> 2 H(+) + NADH(2-) + 4-(trimethylammonio)butanoate | intracellular | 1.2.1.3, 1.2.1.47 | PAE_RS08305 [PAE2480] | -
Butanoyl-CoA:(acceptor) 2,3-oxidoreductase | H(+) + NADH(2-) + crotonoyl-CoA(4-) <-> butanoyl-CoA + NAD(+) | intracellular | 1.3.1.44, 1.3.8.1, 1.3.99.2 | PAE_RS06790 [PAE2070] | -

Genes: PAE_RS03980, PAE_RS04515, PAE_RS08330, PAE_RS08335, PAE_RS12525, PAE_RS07690, PAE_RS01165, PAE_RS08305, PAE_RS04535, PAE_RS06790

Subsystem: Lysine degradation